Pyrroloquinoline quinone biosynthesis in Paradevosia tibetensis

Class: Cofactor biosynthesis. Proteins placed by automatic annotation (unreviewed entries).

Member: pyrroloquinoline-quinone synthase (EC 1.3.3.11). Genes: pqqC (FNA67_07030, A0A5B9DL36)
  6-(2-amino-2-carboxyethyl)-7,8-dioxo-1,2,3,4,7,8-hexahydroquinoline-2,4-dicarboxylate + 3 O2 = pyrroloquinoline quinone + 2 H2O2 + 2 H2O + H(+) [RHEA:10692]
Member: PqqA peptide cyclase (EC 1.21.98.4). Genes: pqqE (FNA67_07020, A0A5B9DN93)
  [PQQ precursor protein] + S-adenosyl-L-methionine = E-Y cross-linked-[PQQ precursor protein] + 5'-deoxyadenosine + L-methionine + H(+) [RHEA:56836]
Other members. Genes: pqqB (FNA67_07035, A0A5B9DKW8), pqqD (FNA67_07025, A0A5B9DMI6), pqqA (FNA67_07040, A0A5B9DU96)
